# Timm10b
Organism: Mus musculus (translated from human by orthology)
Evidence: text mining, prediction, high-throughput screens or automatic expansion of pathway diagrams; not curated as such by hand
Identifier: Q9WV96
Protein name: Mitochondrial import inner membrane translocase subunit Tim10 B

Text-mined or predicted regulation:
1. Transcription factors without a cited paper, each regulates transcription of Timm10b: Cebpa, Hnf4a, Stat1 [PAZAR, DoRothEA confidence D]; Srebf1 [ReMap, DoRothEA confidence D]